phytyl diphosphate biosynthesis

Organism: Coccomyxa subellipsoidea C-169
Source: CsubellipsoideaCyc 1.0 (computationally predicted pathway/genome database)

Reactions in order:
1. geranylgeranyl diphosphate + NADPH + H+ <=> dihydrogeranylgeranyl diphosphate + NADP+ (EC 1.3.1; RXN-7658)
   enzyme: geranylgeranyl diphosphate reductase, encoded by 31829; evidence: computational
2. dihydrogeranylgeranyl diphosphate + NADPH + H+ <=> tetrahydrogeranylgeranyl diphosphate + NADP+ (EC 1.3.1; RXN-7659)
   enzyme: dihydrogeranylgeranyl diphosphate reductase, encoded by 31829; evidence: computational
3. tetrahydrogeranylgeranyl diphosphate + NADPH + H+ <=> phytyl diphosphate + NADP+ (EC 1.3.1; RXN-7660)
   enzyme: tetrahydrogeranylgeranyl diphosphate reductase, encoded by 31829; evidence: computational

Genes (1): 31829

Identifier: PWY-5063
Synonyms: phytyl pyrophosphate biosynthesis; phytyl-PP biosynthesis
Pathway class: Phytyl Diphosphate Biosynthesis
Evidence: computational

Summary:
Supporting evidence for this pathway in Coccomyxa subellipsoidea C-169: This pathway is on the list of Common Viridiplantae Pathways, which includes pathways that are thought to be present in all or most Viridiplantae species including algae. 

Summary from MetaCyc:

General Background

The phytyl chain is an essential component in the structure of diverse prenyllipids such as chlorophylls, tocopherols and phylloquinone [PMID 9492312]. The phytyl chain allows for the insertion of those compounds into the hydrophobic core of membranes such as the plastid membrane of chloroplasts and etioplasts. To date, two pathways of prenylation have been described:

a) The first pathway concerns the prenylation of chlorophyllide a with geranylgeranyl diphosphate (GGPP) to form geranylgeranyl chlorophyll a, which is subsequently converted through several successive steps of reduction to form chlorophyll a (see chlorophyll a biosynthesis II).

b) In the second pathway (this pathway) free geranylgeranyl diphosphate is converted to phytyl diphosphate, which is then prenylated to chlorophyllide a to form chlorophyll a. 

The former route was detected in plant etioplasts [PMID 7408876], whilst the second was reported in chloroplasts, where the biosynthesis of tocopherol [PMID 7447462] and phylloquinone [PMID 7274213] also utilizes preformed phytyl diphosphate. 

Enzyme Information:

In Arabidopsis thaliana a multifunctional enzyme was shown to be able to catalyze the multiple reduction steps in both routes: geranylgeranyl diphosphate to phytyl diphosphate as well as geranylgeranyl chlorophyll a to chlorophyll a [PMID 9492312].
